One subsystem of Clostridium_fungisolvens_TW1 (FreilichLab/Supplementary_methanogenesis), a genome-scale metabolic model of Clostridium fungisolvens: 100 reactions and 102 genes.
The model file names no subsystems; reactions are grouped by the subsystem or pathway that their identifiers have in BiGG, VMH, KEGG or MetaCyc, so a group may be only a fragment of its pathway.

- ATP [cytosol_0] + Gly-Phe [extracellular_0] + H2O [cytosol_0] -> Phosphate [cytosol_0] + H+ [cytosol_0] + Gly-Phe [cytosol_0] + ADP [cytosol_0]. Gly-Phe ABC transporters (EC 3.A.1.5.-), encoded by fig_6666666_901739_peg_1853.
- Co2+ [cytosol_0] <-> Co2+ [extracellular_0]. cobalt transport in/out via permease (no H+), encoded by fig_6666666_901739_peg_4074 or fig_6666666_901739_peg_1101.
- ala-L-Thr-L [extracellular_0] + ATP [cytosol_0] + H2O [cytosol_0] -> Phosphate [cytosol_0] + H+ [cytosol_0] + ala-L-Thr-L [cytosol_0] + ADP [cytosol_0]. Dipeptide transport via ABC system (ala-thr) (EC 3.A.1.5.-), encoded by fig_6666666_901739_peg_1853.
- Phosphoenolpyruvate [cytosol_0] + GLUM [extracellular_0] <-> D-Glucosamine phosphate [cytosol_0] + Pyruvate [cytosol_0]. D-glucosamine transport via PEP:Pyr PTS, encoded by fig_6666666_901739_peg_3950.
- Phosphoenolpyruvate [cytosol_0] + Salicin [extracellular_0] <-> Salicin-6P [cytosol_0] + Pyruvate [cytosol_0]. salicin transport via PEP:Pyr PTS, encoded by fig_6666666_901739_peg_1121 and fig_6666666_901739_peg_470 and fig_6666666_901739_peg_634 and fig_6666666_901739_peg_3801 and fig_6666666_901739_peg_3950 and fig_6666666_901739_peg_2587 and fig_6666666_901739_peg_2588 and fig_6666666_901739_peg_2611 and fig_6666666_901739_peg_2589.
- Phosphoenolpyruvate [cytosol_0] + D-Fructose [extracellular_0] <-> D-fructose-1-phosphate [cytosol_0] + Pyruvate [cytosol_0]. D-fructose transport via PEP:Pyr PTS, encoded by fig_6666666_901739_peg_4666 and fig_6666666_901739_peg_3950 and fig_6666666_901739_peg_4667.
- Phosphoenolpyruvate [cytosol_0] + D-Mannitol [extracellular_0] <-> D-mannitol-1-phosphate [cytosol_0] + Pyruvate [cytosol_0]. mannitol transport via PEP:Pyr PTS, encoded by fig_6666666_901739_peg_1791 and fig_6666666_901739_peg_1793 and fig_6666666_901739_peg_3950.
- Phosphoenolpyruvate [cytosol_0] + N-Acetyl-D-glucosamine [extracellular_0] <-> N-Acetyl-D-glucosamine 6-phosphate [cytosol_0] + Pyruvate [cytosol_0]. N-Acetyl-D-glucosamine transport via PEP:Pyr PTS, encoded by fig_6666666_901739_peg_216 and fig_6666666_901739_peg_3950.
- Phosphoenolpyruvate [cytosol_0] + Dulcose [extracellular_0] <-> Galactitol 1-phosphate [cytosol_0] + Pyruvate [cytosol_0]. Galactitol transport via PEP:Pyr PTS, encoded by fig_6666666_901739_peg_1230 and fig_6666666_901739_peg_1231 and fig_6666666_901739_peg_1229 and fig_6666666_901739_peg_3950.
- Phosphoenolpyruvate [cytosol_0] + Ursin [extracellular_0] <-> Arbutin-6P [cytosol_0] + Pyruvate [cytosol_0]. arbutin transport via PEP:Pyr PTS, encoded by fig_6666666_901739_peg_1121 and fig_6666666_901739_peg_470 and fig_6666666_901739_peg_634 and fig_6666666_901739_peg_3801 and fig_6666666_901739_peg_3950 and fig_6666666_901739_peg_2587 and fig_6666666_901739_peg_2588 and fig_6666666_901739_peg_2611 and fig_6666666_901739_peg_2589.
- Phosphoenolpyruvate [cytosol_0] + Sucrose [extracellular_0] <-> 6-Phosphosucrose [cytosol_0] + Pyruvate [cytosol_0]. sucrose transport via PEP:Pyr PTS, encoded by fig_6666666_901739_peg_172 and fig_6666666_901739_peg_3950.
- Phosphoenolpyruvate [cytosol_0] + TRHL [extracellular_0] <-> Trehalose 6-phosphate [cytosol_0] + Pyruvate [cytosol_0]. trehalose transport via PEP:Pyr PTS, encoded by fig_6666666_901739_peg_4281 and fig_6666666_901739_peg_3950.
- Sorbitol [extracellular_0] + Phosphoenolpyruvate [cytosol_0] <-> Sorbitol 6-phosphate [cytosol_0] + Pyruvate [cytosol_0]. D-sorbitol transport via PEP:Pyr PTS, encoded by fig_6666666_901739_peg_3950.
- Phosphoenolpyruvate [cytosol_0] + Maltose [extracellular_0] <-> maltose-6-phosphate [cytosol_0] + Pyruvate [cytosol_0]. maltose transport via PEP:Pyr PTS, encoded by fig_6666666_901739_peg_2410 and fig_6666666_901739_peg_3950.
- Phosphoenolpyruvate [cytosol_0] + D-Mannose [extracellular_0] <-> D-mannose-6-phosphate [cytosol_0] + Pyruvate [cytosol_0]. D-mannose transport via PEP:Pyr PTS, encoded by fig_6666666_901739_peg_691 or fig_6666666_901739_peg_690 or fig_6666666_901739_peg_689 or fig_6666666_901739_peg_2546 or fig_6666666_901739_peg_2426 or fig_6666666_901739_peg_2427 or fig_6666666_901739_peg_2428 or fig_6666666_901739_peg_3950.
- Phosphoenolpyruvate [cytosol_0] + CELB [extracellular_0] <-> cellobiose 6-phoshate [cytosol_0] + Pyruvate [cytosol_0]. cellobiose transport via PEP:Pyr PTS, encoded by fig_6666666_901739_peg_1732 or fig_6666666_901739_peg_4622 or fig_6666666_901739_peg_4621 or fig_6666666_901739_peg_2587 or fig_6666666_901739_peg_2467 or fig_6666666_901739_peg_2588 or fig_6666666_901739_peg_2589 or fig_6666666_901739_peg_4623 or fig_6666666_901739_peg_3907 or fig_6666666_901739_peg_581 or fig_6666666_901739_peg_580 or fig_6666666_901739_peg_3906 or fig_6666666_901739_peg_3905 or fig_6666666_901739_peg_462 or fig_6666666_901739_peg_582 or fig_6666666_901739_peg_461 or fig_6666666_901739_peg_463 or fig_6666666_901739_peg_4254 or fig_6666666_901739_peg_2573 or fig_6666666_901739_peg_2574 or fig_6666666_901739_peg_723 or fig_6666666_901739_peg_722 or fig_6666666_901739_peg_724 or fig_6666666_901739_peg_2575 or fig_6666666_901739_peg_490 or fig_6666666_901739_peg_730 or fig_6666666_901739_peg_732 or fig_6666666_901739_peg_731.
- Phosphoenolpyruvate [cytosol_0] + D-Glucose [extracellular_0] <-> Pyruvate [cytosol_0] + D-glucose-6-phosphate [cytosol_0]. D glucose transport via PEP Pyr PTS, encoded by fig_6666666_901739_peg_4023 or fig_6666666_901739_peg_4706 or fig_6666666_901739_peg_2408 or fig_6666666_901739_peg_2410 or fig_6666666_901739_peg_3950 or fig_6666666_901739_peg_101.
- L-Methionine S-oxide [extracellular_0] + ATP [cytosol_0] + H2O [cytosol_0] -> L-Methionine S-oxide [cytosol_0] + Phosphate [cytosol_0] + H+ [cytosol_0] + ADP [cytosol_0]. L-methionine S-oxide transport via ABC system, encoded by fig_6666666_901739_peg_3870 and fig_6666666_901739_peg_3871 and fig_6666666_901739_peg_3357 and fig_6666666_901739_peg_3358 and fig_6666666_901739_peg_3359.
- ala-L-asp-L [extracellular_0] + ATP [cytosol_0] + H2O [cytosol_0] -> Phosphate [cytosol_0] + H+ [cytosol_0] + ala-L-asp-L [cytosol_0] + ADP [cytosol_0]. oligopeptide transporting ATPase (EC 3.6.3.23, 3.A.1.5.-), encoded by fig_6666666_901739_peg_1853.
- D-Serine [extracellular_0] + H+ [extracellular_0] <-> H+ [cytosol_0] + D-Serine [cytosol_0]. D serine transport via proton symport (EC 2.A.3.1.-), encoded by fig_6666666_901739_peg_3111.
- Gly-Leu [extracellular_0] + ATP [cytosol_0] + H2O [cytosol_0] -> Phosphate [cytosol_0] + H+ [cytosol_0] + Gly-Leu [cytosol_0] + ADP [cytosol_0]. Gly-Leu ABC transporters (EC 3.A.1.5.-), encoded by fig_6666666_901739_peg_1853.
- H+ [extracellular_0] + Glycine [extracellular_0] <-> Glycine [cytosol_0] + H+ [cytosol_0]. glycine transport in/out via proton symport (EC 2.A.3.1.-), encoded by fig_6666666_901739_peg_3111.
- BET [extracellular_0] + ATP [cytosol_0] + H2O [cytosol_0] -> Phosphate [cytosol_0] + BET [cytosol_0] + H+ [cytosol_0] + ADP [cytosol_0]. Glycine betaine transport via ABC system (EC 3.A.1.12.-), encoded by fig_6666666_901739_peg_2217 or fig_6666666_901739_peg_2218.
- CO2 [cytosol_0] -> CO2 [extracellular_0]. CO2 transporter via diffusion, no gene assigned.
- Isobutyrate [cytosol_0] <-> Isobutyrate [extracellular_0]. Transport Isobutyrate C4H7O2, no gene assigned.
- ATP [cytosol_0] + Ala-His [extracellular_0] + H2O [cytosol_0] -> Phosphate [cytosol_0] + H+ [cytosol_0] + Ala-His [cytosol_0] + ADP [cytosol_0]. oligopeptide transporting ATPase (EC 3.6.3.23, 3.A.1.5.-), encoded by fig_6666666_901739_peg_1853.
- Propionate [cytosol_0] <-> Propionate [extracellular_0]. Transport Propionate C3H5O2, no gene assigned.
- Fe2+ [extracellular_0] + ATP [cytosol_0] + H2O [cytosol_0] -> Fe2+ [cytosol_0] + Phosphate [cytosol_0] + H+ [cytosol_0] + ADP [cytosol_0]. iron (II) transport via ABC system, no gene assigned.
- ATP [cytosol_0] + Butyro-betaine [extracellular_0] + H2O [cytosol_0] -> Phosphate [cytosol_0] + H+ [cytosol_0] + Butyro-betaine [cytosol_0] + ADP [cytosol_0]. Butyro-betaine ABC transport, encoded by fig_6666666_901739_peg_2217 and fig_6666666_901739_peg_2218.
- ATP [cytosol_0] + Gly-Gln [extracellular_0] + H2O [cytosol_0] -> Phosphate [cytosol_0] + H+ [cytosol_0] + Gly-Gln [cytosol_0] + ADP [cytosol_0]. oligopeptide transporting ATPase (EC 3.6.3.23, 3.A.1.5.-), encoded by fig_6666666_901739_peg_1853.
- fe3 [extracellular_0] + ATP [cytosol_0] + H2O [cytosol_0] -> Phosphate [cytosol_0] + H+ [cytosol_0] + fe3 [cytosol_0] + ADP [cytosol_0]. ATP phosphohydrolase ferric ion transporting (EC 3.6.3.30, 7.2.2.e), no gene assigned.
- Gly-Met [extracellular_0] + ATP [cytosol_0] + H2O [cytosol_0] -> Phosphate [cytosol_0] + H+ [cytosol_0] + Gly-Met [cytosol_0] + ADP [cytosol_0]. oligopeptide transporting ATPase (EC 3.6.3.23, 3.A.1.5.-), encoded by fig_6666666_901739_peg_1853.
- ATP [cytosol_0] + D-Methionine [extracellular_0] + H2O [cytosol_0] -> D-Methionine [cytosol_0] + Phosphate [cytosol_0] + H+ [cytosol_0] + ADP [cytosol_0]. D methionine transport via ABC system (EC 7.4.2.j), encoded by fig_6666666_901739_peg_3870 and fig_6666666_901739_peg_3871 and fig_6666666_901739_peg_3357 and fig_6666666_901739_peg_3358 and fig_6666666_901739_peg_3359.
- H+ [cytosol_0] + Na+ [extracellular_0] <-> Na+ [cytosol_0] + H+ [extracellular_0]. Proton sodium antiport, encoded by fig_6666666_901739_peg_3627 or fig_6666666_901739_peg_892.
- ATP [cytosol_0] + Amylotriose [extracellular_0] + H2O [cytosol_0] -> Phosphate [cytosol_0] + H+ [cytosol_0] + Amylotriose [cytosol_0] + ADP [cytosol_0]. ATP phosphohydrolase disaccharide importing (EC 3.6.3.18), encoded by fig_6666666_901739_peg_954.
- Ala-Gln [extracellular_0] + ATP [cytosol_0] + H2O [cytosol_0] -> Phosphate [cytosol_0] + H+ [cytosol_0] + Ala-Gln [cytosol_0] + ADP [cytosol_0]. oligopeptide transporting ATPase (EC 3.6.3.23, 3.A.1.5.-), encoded by fig_6666666_901739_peg_1853.
- Ni2+ [extracellular_0] + ATP [cytosol_0] + H2O [cytosol_0] -> Ni2+ [cytosol_0] + Phosphate [cytosol_0] + H+ [cytosol_0] + ADP [cytosol_0]. nickel transport via ABC system (EC 3.6.3.24, 7.2.2.i), encoded by fig_6666666_901739_peg_2157.
- NADH [cytosol_0] + 3 H+ [cytosol_0] + Menaquinone 8 [cytosol_0] -> NAD [cytosol_0] + 2 H+ [extracellular_0] + Menaquinol 8 [cytosol_0]. NADH dehydrogenase (menaquinone-8 & 2 protons) (EC 1.6.5.3), encoded by fig_6666666_901739_peg_1677.
- Cys-Gly [extracellular_0] + ATP [cytosol_0] + H2O [cytosol_0] -> Phosphate [cytosol_0] + H+ [cytosol_0] + Cys-Gly [cytosol_0] + ADP [cytosol_0]. oligopeptide transporting ATPase (EC 3.6.3.23, 3.A.1.5.-), encoded by fig_6666666_901739_peg_1853.
- ATP [cytosol_0] + L-Methionine [extracellular_0] + H2O [cytosol_0] -> Phosphate [cytosol_0] + H+ [cytosol_0] + L-Methionine [cytosol_0] + ADP [cytosol_0]. nonpolar amino acid transporting ATPase (EC 3.6.3.22), encoded by fig_6666666_901739_peg_3870 and fig_6666666_901739_peg_3871 and fig_6666666_901739_peg_3357 and fig_6666666_901739_peg_3358 and fig_6666666_901739_peg_3359.
- H+ [cytosol_0] + PPi [cytosol_0] -> H+ [extracellular_0] + PPi [extracellular_0]. phosphate ABC transporter permease protein, encoded by fig_6666666_901739_peg_872.
- ATP [cytosol_0] + gly-asp-L [extracellular_0] + H2O [cytosol_0] -> gly-asp-L [cytosol_0] + Phosphate [cytosol_0] + H+ [cytosol_0] + ADP [cytosol_0]. oligopeptide transporting ATPase (EC 3.6.3.23), encoded by fig_6666666_901739_peg_1853.
- Benzene [cytosol_0] <-> Benzene [extracellular_0]. Transport Benzene C6H6, no gene assigned.
- O2 [extracellular_0] <-> O2 [cytosol_0]. O2 transport via diffusion, no gene assigned.
- ATP [cytosol_0] + Pb [cytosol_0] + H2O [cytosol_0] -> Pb [extracellular_0] + Phosphate [cytosol_0] + H+ [cytosol_0] + ADP [cytosol_0]. Lead (Pb+2) ABC transporter, encoded by fig_6666666_901739_peg_1810 or fig_6666666_901739_peg_2527 or fig_6666666_901739_peg_1812 or fig_6666666_901739_peg_3413.
- Ferrichrome [extracellular_0] + ATP [cytosol_0] + H2O [cytosol_0] -> Phosphate [cytosol_0] + H+ [cytosol_0] + Ferrichrome [cytosol_0] + ADP [cytosol_0]. ferrichrome transport via ABC system, encoded by fig_6666666_901739_peg_790.
- ATP [cytosol_0] + H2O [cytosol_0] + L-alanylglycine [extracellular_0] -> Phosphate [cytosol_0] + H+ [cytosol_0] + L-alanylglycine [cytosol_0] + ADP [cytosol_0]. oligopeptide transporting ATPase (EC 3.6.3.23, 3.A.1.5.-), encoded by fig_6666666_901739_peg_1853.
- o-Xylene [cytosol_0] <-> o-Xylene [extracellular_0]. Transport o-Xylene C8H10, no gene assigned.
- H2S [extracellular_0] <-> H2S [cytosol_0]. h2s transport (diffusion), no gene assigned.
- H+ [extracellular_0] + Riboflavin [extracellular_0] <-> H+ [cytosol_0] + Riboflavin [cytosol_0]. riboflavin transport in via proton symport, encoded by fig_6666666_901739_peg_3441.
- L-methionine R-oxide [extracellular_0] + ATP [cytosol_0] + H2O [cytosol_0] -> Phosphate [cytosol_0] + H+ [cytosol_0] + L-methionine R-oxide [cytosol_0] + ADP [cytosol_0]. L-methionine R-oxide transport via ABC system, encoded by fig_6666666_901739_peg_3870 and fig_6666666_901739_peg_3871 and fig_6666666_901739_peg_3357 and fig_6666666_901739_peg_3358 and fig_6666666_901739_peg_3359.
- gly-glu-L [extracellular_0] + ATP [cytosol_0] + H2O [cytosol_0] -> Phosphate [cytosol_0] + H+ [cytosol_0] + gly-glu-L [cytosol_0] + ADP [cytosol_0]. Dipeptide transport via ABC system (gly-glu), encoded by fig_6666666_901739_peg_1853.
- Toluol [cytosol_0] <-> Toluol [extracellular_0]. Transport Toluol C7H8, no gene assigned.
- Cl- [extracellular_0] <-> Cl- [cytosol_0]. chlorideion transport out via diffusion, no gene assigned.
- Gly-Tyr [extracellular_0] + ATP [cytosol_0] + H2O [cytosol_0] -> Phosphate [cytosol_0] + H+ [cytosol_0] + Gly-Tyr [cytosol_0] + ADP [cytosol_0]. Gly-Try ABC transporters (EC 3.A.1.5.-), encoded by fig_6666666_901739_peg_1853.
- Ala-Leu [extracellular_0] + ATP [cytosol_0] + H2O [cytosol_0] -> Phosphate [cytosol_0] + Ala-Leu [cytosol_0] + H+ [cytosol_0] + ADP [cytosol_0]. oligopeptide transporting ATPase (EC 3.6.3.23, 3.A.1.5.-), encoded by fig_6666666_901739_peg_1853.
- ATP [cytosol_0] + BIOT [extracellular_0] + H2O [cytosol_0] -> Phosphate [cytosol_0] + H+ [cytosol_0] + BIOT [cytosol_0] + ADP [cytosol_0]. Biotin ABC transporter, encoded by fig_6666666_901739_peg_2255.
- Maltose [extracellular_0] + ATP [cytosol_0] + H2O [cytosol_0] -> Phosphate [cytosol_0] + H+ [cytosol_0] + Maltose [cytosol_0] + ADP [cytosol_0]. Maltose-ABC transport (EC 3.6.3.18, 3.6.3.19, 3.A.1.1.-), encoded by fig_6666666_901739_peg_954 or fig_6666666_901739_peg_4205.
- ATP [cytosol_0] + Maltohexaose [extracellular_0] + H2O [cytosol_0] -> Phosphate [cytosol_0] + H+ [cytosol_0] + Maltohexaose [cytosol_0] + ADP [cytosol_0]. maltohexaose transport via ABC system, encoded by fig_6666666_901739_peg_954.
- H+ [extracellular_0] + Xylose [extracellular_0] <-> Xylose [cytosol_0] + H+ [cytosol_0]. D-xylose transport in via proton symport, encoded by fig_6666666_901739_peg_2707 or fig_6666666_901739_peg_760.
- ATP [cytosol_0] + crotonobetaine [extracellular_0] + H2O [cytosol_0] -> crotonobetaine [cytosol_0] + Phosphate [cytosol_0] + H+ [cytosol_0] + ADP [cytosol_0]. Crotono-betaine ABC transport, encoded by fig_6666666_901739_peg_2217 and fig_6666666_901739_peg_2218.
- NH3 [extracellular_0] <-> NH3 [cytosol_0]. Ammonia transport via diffusion, encoded by fig_6666666_901739_peg_3288.
- Acetate [cytosol_0] <-> Acetate [extracellular_0]. Transport Acetate C2H3O2, no gene assigned.
- H+ [extracellular_0] + HYXN [extracellular_0] <-> HYXN [cytosol_0] + H+ [cytosol_0]. Hypoxanthine ion-coupled transport, encoded by fig_6666666_901739_peg_2081 or fig_6666666_901739_peg_1024 or fig_6666666_901739_peg_1631.
- (R)-3-Hydroxybutanoate [extracellular_0] <-> (R)-3-Hydroxybutanoate [cytosol_0]. transport of (r)-3-hydroxybutanoate [extraorganism-cytosol](passive), encoded by fig_6666666_901739_peg_3348.
- Ethylenzene [cytosol_0] <-> Ethylenzene [extracellular_0]. Transport Ethylenzene C8H10, no gene assigned.
- D-Glucose [extracellular_0] + ATP [cytosol_0] + H2O [cytosol_0] -> Phosphate [cytosol_0] + H+ [cytosol_0] + ADP [cytosol_0] + D-Glucose [cytosol_0]. D-Glucose-ABC transport (EC 7.5.2.-), encoded by fig_6666666_901739_peg_4205.
- H+ [cytosol_0] + Ca2+ [extracellular_0] -> H+ [extracellular_0] + Ca2+ [cytosol_0]. calcium transport in/out via proton antiporter (EC 2.A.19.-.-), no gene assigned.
- met-L-ala-L [extracellular_0] + ATP [cytosol_0] + H2O [cytosol_0] -> met-L-ala-L [cytosol_0] + Phosphate [cytosol_0] + H+ [cytosol_0] + ADP [cytosol_0]. Dipeptide transport via ABC system (met-ala) (EC 3.A.1.5.-), encoded by fig_6666666_901739_peg_1853.
- H+ [extracellular_0] + L-Tryptophan [extracellular_0] <-> L-Tryptophan [cytosol_0] + H+ [cytosol_0]. L-tryptophan transport in via proton symport (EC 2.A.3.1.-), encoded by fig_6666666_901739_peg_943.
- H+ [extracellular_0] + Mn2+ [extracellular_0] -> H+ [cytosol_0] + Mn2+ [cytosol_0]. manganese transport in via proton symport (EC 2.A.55.-.-), encoded by fig_6666666_901739_peg_2296 or fig_6666666_901739_peg_130 or fig_6666666_901739_peg_4454 or fig_6666666_901739_peg_2531.
- L-Glutamate [extracellular_0] + Na+ [extracellular_0] <-> Na+ [cytosol_0] + L-Glutamate [cytosol_0]. Na plus glutamate symport, encoded by fig_6666666_901739_peg_2248.
- Gly-Cys [extracellular_0] + ATP [cytosol_0] + H2O [cytosol_0] -> Phosphate [cytosol_0] + H+ [cytosol_0] + Gly-Cys [cytosol_0] + ADP [cytosol_0]. Gly-Cys ABC transporters (EC 3.A.1.5.-), encoded by fig_6666666_901739_peg_1853.
- ATP [cytosol_0] + Zn2+ [extracellular_0] + H2O [cytosol_0] -> Zn2+ [cytosol_0] + Phosphate [cytosol_0] + H+ [cytosol_0] + ADP [cytosol_0]. zinc transport via ABC system (EC 3.A.1.15.-, 7.2.2.s), encoded by fig_6666666_901739_peg_981.
- H+ [extracellular_0] + Sulfate [extracellular_0] <-> H+ [cytosol_0] + Sulfate [cytosol_0]. sulfate transport in via proton symport (EC 2.A.53.-.-), encoded by fig_6666666_901739_peg_3302.
- gly-asn-L [extracellular_0] + ATP [cytosol_0] + H2O [cytosol_0] -> Phosphate [cytosol_0] + gly-asn-L [cytosol_0] + H+ [cytosol_0] + ADP [cytosol_0]. Dipeptide transport via ABC system (gly-asn) (EC 3.A.1.5.-), encoded by fig_6666666_901739_peg_1853.
- ATP [cytosol_0] + L-Arabinose [extracellular_0] + H2O [cytosol_0] -> Phosphate [cytosol_0] + H+ [cytosol_0] + L-Arabinose [cytosol_0] + ADP [cytosol_0]. L arabinose transport via ABC system, encoded by fig_6666666_901739_peg_4205.
- ATP [cytosol_0] + Cd2+ [cytosol_0] + H2O [cytosol_0] -> Cd2+ [extracellular_0] + Phosphate [cytosol_0] + H+ [cytosol_0] + ADP [cytosol_0]. Cadmium translocating P type ATPase (EC 3.6.3.3, 3.6.3.46, 3.A.3.-.-), encoded by fig_6666666_901739_peg_1810 or fig_6666666_901739_peg_2527 or fig_6666666_901739_peg_1812 or fig_6666666_901739_peg_3413.
- H+ [extracellular_0] + L-Lysine [extracellular_0] + Cadaverine [cytosol_0] <-> Cadaverine [extracellular_0] + H+ [cytosol_0] + L-Lysine [cytosol_0]. Lysine/Cadaverine antiporter, encoded by fig_6666666_901739_peg_1839.
- H+ [extracellular_0] + Phosphate [extracellular_0] <-> Phosphate [cytosol_0] + H+ [cytosol_0]. Inorganic phosphate transporter (EC 2.A.20.-.-), encoded by fig_6666666_901739_peg_872.
- ATP [cytosol_0] + H2O [cytosol_0] + gly-pro-L [extracellular_0] -> gly-pro-L [cytosol_0] + Phosphate [cytosol_0] + H+ [cytosol_0] + ADP [cytosol_0]. Dipeptide transport via ABC system (gly-pro-L) (EC 3.A.1.5.-), encoded by fig_6666666_901739_peg_1853.
- Formate [cytosol_0] <-> Formate [extracellular_0]. Transport Formate CHO2, no gene assigned.
- H+ [extracellular_0] + D-Alanine [extracellular_0] <-> H+ [cytosol_0] + D-Alanine [cytosol_0]. D alanine transport via proton symport (EC 2.A.3.1.-), encoded by fig_6666666_901739_peg_3111.
- ATP [cytosol_0] + ARSENOBETAINE [extracellular_0] + H2O [cytosol_0] -> ARSENOBETAINE [cytosol_0] + Phosphate [cytosol_0] + H+ [cytosol_0] + ADP [cytosol_0]. arsenobetaine transport in via ABC system, encoded by fig_6666666_901739_peg_2217 and fig_6666666_901739_peg_2218.
- K+ [extracellular_0] <-> K+ [cytosol_0]. Potassium uptake (EC 1.A.1.-.-), encoded by fig_6666666_901739_peg_4407.
- H+ [extracellular_0] + Uracil [extracellular_0] <-> H+ [cytosol_0] + Uracil [cytosol_0]. Uracil permease (EC 2.A.40.-.-), encoded by fig_6666666_901739_peg_870.
- NADH [cytosol_0] + 2-Demethylmenaquinone 8 [cytosol_0] + 3.8 H+ [cytosol_0] <-> NAD [cytosol_0] + 2.8 H+ [extracellular_0] + 2-Demethylmenaquinol 8 [cytosol_0]. NADH dehydrogenase (demethylmenaquinone-8 & 2.8 protons) (EC 1.6.5.3), encoded by fig_6666666_901739_peg_1677.
- H+ [extracellular_0] + 2-keto-3-deoxygluconate [extracellular_0] <-> H+ [cytosol_0] + 2-keto-3-deoxygluconate [cytosol_0]. 2-dehydro-3-deoxy-D-gluconate transport via proton symport, reversible, encoded by fig_6666666_901739_peg_514.
- H2O [cytosol_0] <-> H2O [extracellular_0]. H2Ot5, no gene assigned.
- Nitrate [cytosol_0] <-> Nitrate [extracellular_0]. Transport Nitrate NO3, no gene assigned.
- H+ [extracellular_0] + L-Serine [extracellular_0] <-> H+ [cytosol_0] + L-Serine [cytosol_0]. SERt2 (EC 2.A.42.-.-), encoded by fig_6666666_901739_peg_3111.
- Hg2+ [cytosol_0] + ATP [cytosol_0] + H2O [cytosol_0] -> Hg2+ [extracellular_0] + Phosphate [cytosol_0] + H+ [cytosol_0] + ADP [cytosol_0]. Mercury (Hg+2) ABC transporter, encoded by fig_6666666_901739_peg_1810 or fig_6666666_901739_peg_2527 or fig_6666666_901739_peg_1812 or fig_6666666_901739_peg_3413.
- NADH [cytosol_0] + Ubiquinone-8 [cytosol_0] + 4.5 H+ [cytosol_0] <-> NAD [cytosol_0] + 3.5 H+ [extracellular_0] + Ubiquinol-8 [cytosol_0]. NADH dehydrogenase (ubiquinone-8 & 3.5 protons) (EC 1.6.5.3), encoded by fig_6666666_901739_peg_1677.
- ATP [cytosol_0] + ala-L-glu-L [extracellular_0] + H2O [cytosol_0] -> ala-L-glu-L [cytosol_0] + Phosphate [cytosol_0] + H+ [cytosol_0] + ADP [cytosol_0]. Dipeptide transport via ABC system (ala-glu) (EC 3.A.1.5.-), encoded by fig_6666666_901739_peg_1853.
- H+ [extracellular_0] + Melibiose [extracellular_0] <-> Melibiose [cytosol_0] + H+ [cytosol_0]. melibiose transport in via symport, encoded by fig_6666666_901739_peg_478.
- H+ [extracellular_0] + Aminoethanol [extracellular_0] <-> H+ [cytosol_0] + Aminoethanol [cytosol_0]. ethanolamine transport in/out via proton symport (EC 2.A.3.5.-), encoded by fig_6666666_901739_peg_3077.
- Mg [extracellular_0] + ATP [cytosol_0] + H2O [cytosol_0] -> Mg [cytosol_0] + Phosphate [cytosol_0] + H+ [cytosol_0] + ADP [cytosol_0]. Mg2 plus importing ATPase (EC 3.6.3.2, 7.2.2.m), no gene assigned.
- Mg [cytosol_0] <-> Mg [extracellular_0]. magnesium transport in/out via permease (no H+) (EC 1.A.35.-.-), encoded by fig_6666666_901739_peg_4074 or fig_6666666_901739_peg_1101.
- ATP [cytosol_0] + Cu2+ [cytosol_0] + H2O [cytosol_0] -> Phosphate [cytosol_0] + H+ [cytosol_0] + ADP [cytosol_0] + Cu2+ [extracellular_0]. Copper transporting ATPase (EC 3.6.3.-, 3.6.3.4, 3.A.3.-.-), encoded by fig_6666666_901739_peg_1810 or fig_6666666_901739_peg_2527 or fig_6666666_901739_peg_1812 or fig_6666666_901739_peg_3413.
- ATP [cytosol_0] + H2O [cytosol_0] + Cu2+ [extracellular_0] -> Phosphate [cytosol_0] + H+ [cytosol_0] + Cu2+ [cytosol_0] + ADP [cytosol_0]. Copper transport via ABC system, encoded by fig_6666666_901739_peg_1810 or fig_6666666_901739_peg_2527 or fig_6666666_901739_peg_1812 or fig_6666666_901739_peg_3413.

Subsystem: Transport